MapMan bin: Cellular respiration > oxidative phosphorylation > NADH dehydrogenase complex > non-core modules > alpha subcomplex > component NDUFA9
Species: Davidia involucrata
Database: MapMan bin assignment (PLAZA 5.0)
Identifier: 2.4.1.4.1.8
Parent bin: Cellular respiration > oxidative phosphorylation > NADH dehydrogenase complex > non-core modules > alpha subcomplex

Genes assigned to this bin (2):
- Dinv19263
- Dinv43064
